IMP biosynthesis via de novo pathway in Pseudomonas berkeleyensis

Class: Purine metabolism. Proteins placed by automatic annotation (unreviewed entries).

Sub-pathway: IMP from 5-formamido-1-(5-phospho-D-ribosyl)imidazole-4-carboxamide
Step 1 of 1: IMP cyclohydrolase (EC 3.5.4.10); phosphoribosylaminoimidazolecarboxamide formyltransferase (EC 2.1.2.3). Genes: purH (HS968_21755, A0A7G5DLK2)
  IMP + H2O = 5-formamido-1-(5-phospho-D-ribosyl)imidazole-4-carboxamide [RHEA:18445]
  (6R)-10-formyltetrahydrofolate + 5-amino-1-(5-phospho-beta-D-ribosyl)imidazole-4-carboxamide = 5-formamido-1-(5-phospho-D-ribosyl)imidazole-4-carboxamide + (6S)-5,6,7,8-tetrahydrofolate [RHEA:22192]

Sub-pathway: N(1)-(5-phospho-D-ribosyl)glycinamide from 5-phospho-alpha-D-ribose 1-diphosphate
Step 1 of 2: amidophosphoribosyltransferase (EC 2.4.2.14). Genes: purF (HS968_14905, A0A7G5DHW3)
  5-phospho-beta-D-ribosylamine + L-glutamate + diphosphate = 5-phospho-alpha-D-ribose 1-diphosphate + L-glutamine + H2O [RHEA:14905]
Step 2 of 2: phosphoribosylamine--glycine ligase (EC 6.3.4.13). Genes: purD (HS968_21760, A0A7G5DLK3)
  5-phospho-beta-D-ribosylamine + glycine + ATP = N(1)-(5-phospho-beta-D-ribosyl)glycinamide + ADP + phosphate + H(+) [RHEA:17453]

Sub-pathway: N(2)-formyl-N(1)-(5-phospho-D-ribosyl)glycinamide from N(1)-(5-phospho-D-ribosyl)glycinamide (10-formyl THF route)
Step 1 of 1: phosphoribosylglycinamide formyltransferase 1 (EC 2.1.2.2). Genes: purN (HS968_16700, A0A7G5DIU2)
  N(1)-(5-phospho-beta-D-ribosyl)glycinamide + (6R)-10-formyltetrahydrofolate = N(2)-formyl-N(1)-(5-phospho-beta-D-ribosyl)glycinamide + (6S)-5,6,7,8-tetrahydrofolate + H(+) [RHEA:15053]

Sub-pathway: N(2)-formyl-N(1)-(5-phospho-D-ribosyl)glycinamide from N(1)-(5-phospho-D-ribosyl)glycinamide (formate route)
Step 1 of 1: phosphoribosylglycinamide formyltransferase 2 (EC 6.3.1.21). Genes: purT (HS968_19865, A0A7G5DKJ6)
  N(1)-(5-phospho-beta-D-ribosyl)glycinamide + formate + ATP = N(2)-formyl-N(1)-(5-phospho-beta-D-ribosyl)glycinamide + ADP + phosphate + H(+) [RHEA:24829]

Sub-pathway: 5-amino-1-(5-phospho-D-ribosyl)imidazole from N(2)-formyl-N(1)-(5-phospho-D-ribosyl)glycinamide
Step 1 of 2: phosphoribosylformylglycinamidine synthase (EC 6.3.5.3). Genes: purL (HS968_19905, A0A7G5DKK4)
  N(2)-formyl-N(1)-(5-phospho-beta-D-ribosyl)glycinamide + L-glutamine + ATP + H2O = 2-formamido-N(1)-(5-O-phospho-beta-D-ribosyl)acetamidine + L-glutamate + ADP + phosphate + H(+) [RHEA:17129]
Step 2 of 2: phosphoribosylformylglycinamidine cyclo-ligase (EC 6.3.3.1). Genes: purM (HS968_16695, A0A7G5DIU1)
  2-formamido-N(1)-(5-O-phospho-beta-D-ribosyl)acetamidine + ATP = 5-amino-1-(5-phospho-beta-D-ribosyl)imidazole + ADP + phosphate + H(+) [RHEA:23032]

Sub-pathway: 5-amino-1-(5-phospho-D-ribosyl)imidazole-4-carboxylate from 5-amino-1-(5-phospho-D-ribosyl)imidazole (N5-CAIR route)
Step 1 of 2: 5-(carboxyamino)imidazole ribonucleotide synthase (EC 6.3.4.18). Genes: purK (HS968_00585, A0A7G5DPA6)
  5-amino-1-(5-phospho-beta-D-ribosyl)imidazole + hydrogencarbonate + ATP = 5-carboxyamino-1-(5-phospho-D-ribosyl)imidazole + ADP + phosphate + 2 H(+) [RHEA:19317]
Step 2 of 2: 5-(carboxyamino)imidazole ribonucleotide mutase (EC 5.4.99.18). Genes: purE (HS968_00590, A0A7G5DPA7)
  5-carboxyamino-1-(5-phospho-D-ribosyl)imidazole + H(+) = 5-amino-1-(5-phospho-D-ribosyl)imidazole-4-carboxylate [RHEA:13193]

Sub-pathway: 5-amino-1-(5-phospho-D-ribosyl)imidazole-4-carboxamide from 5-amino-1-(5-phospho-D-ribosyl)imidazole-4-carboxylate
Step 1 of 2: phosphoribosylaminoimidazolesuccinocarboxamide synthase (EC 6.3.2.6). Genes: purC (HS968_16260, A0A7G5DIL0)
  5-amino-1-(5-phospho-D-ribosyl)imidazole-4-carboxylate + L-aspartate + ATP = (2S)-2-[5-amino-1-(5-phospho-beta-D-ribosyl)imidazole-4-carboxamido]succinate + ADP + phosphate + 2 H(+) [RHEA:22628]
Step 2 of 2: adenylosuccinate lyase (EC 4.3.2.2). Genes: purB (HS968_13625, A0A7G5DH63)
  (2S)-2-[5-amino-1-(5-phospho-beta-D-ribosyl)imidazole-4-carboxamido]succinate = 5-amino-1-(5-phospho-beta-D-ribosyl)imidazole-4-carboxamide + fumarate [RHEA:23920]
  N(6)-(1,2-dicarboxyethyl)-AMP = fumarate + AMP [RHEA:16853]

Sub-pathway: formate from 10-formyl-5,6,7,8-tetrahydrofolate
Step 1 of 1: formyltetrahydrofolate deformylase (EC 3.5.1.10). Genes: purU (HS968_19230, A0A7G5DK72), purU (HS968_19355, A0A7G5DK97), purU (HS968_23230, A0A7G5DMC1)
  (6R)-10-formyltetrahydrofolate + H2O = (6S)-5,6,7,8-tetrahydrofolate + formate + H(+) [RHEA:19833]
